# Solute transport > primary active transport > VHP PPase family > proton-translocating pyrophosphatase (VHP1)

Organism: Brachypodium distachyon
Source: MapMan bin assignment (PLAZA 5.0)

Genes assigned to this bin (4):
LOC100827063 LOC100836640 LOC100832532 LOC100833667

Identifier: 24.1.4.1
Parent bin: Solute transport > primary active transport > VHP PPase family
